Organism: Fibrisoma limi BUZ 3. Proteins placed by automatic annotation (unreviewed entries).

Other members. Genes: BN8_04407 (I2GMP0)

Pathway: UDP-alpha-D-xylose biosynthesis (nucleotide-sugar biosynthesis) in Fibrisoma limi BUZ 3.
